Pathway: Mycolic acid biosynthesis - Flavobacterium collinsii
KEGG pathway fcs00074
Organism: Flavobacterium collinsii (Prokaryotes > Bacteria > Bacteroidota > Flavobacterium)
The steps and any description are KEGG's general ones. This genome's genes are matched to them by orthology.
Class: Metabolism > Lipid metabolism

## Reactions
* Malonyl-CoA + Acyl-carrier protein => Malonyl-[acyl-carrier protein]. Malonyl-CoA + Acyl-carrier protein <=> CoA + Malonyl-[acyl-carrier protein] (R01626, EC 2.3.1.39). Catalysed by [acyl-carrier-protein] S-malonyltransferase: fabD (TRV642_1783).

## Other genes on the map
* TRV642_1089: Acyl carrier protein [K02078]
* acpP (TRV642_1102): Acyl carrier protein [K02078]
* acpP (TRV642_1136): acyl carrier protein [K02078]
* TRV642_4066: Carrier domain-containing protein [K02078]
* desA (TRV642_0955): Acyl-[acyl-carrier-protein] desaturase DesA1 [K03921; EC 1.14.19.2, 1.14.19.11, 1.14.19.26]
